Organism: Jatropha curcas. Proteins placed by automatic annotation (unreviewed entries).

Sub-pathway: CoA from (R)-pantothenate
Step 1 of 5: pantothenate kinase (EC 2.7.1.33). Genes: JCGZ_11468 (A0A067K4M4)
  (R)-pantothenate + ATP = (R)-4'-phosphopantothenate + ADP + H(+) [RHEA:16373]
  (R)-4'-phosphopantetheine sulfonate + H2O = (R)-pantetheine sulfonate + phosphate [RHEA:68336]
  (R)-4'-phosphopantothenate + H2O = (R)-pantothenate + phosphate [RHEA:68332]
  (R)-4'-phosphopantetheine + H2O = (R)-pantetheine + phosphate [RHEA:68328]

Pathway: coenzyme A biosynthesis (cofactor biosynthesis) in Jatropha curcas.
